One subsystem of AGORA2 Longicatena caecimuris DSM 29481, a genome-scale metabolic model of Longicatena caecimuris DSM 29481, version 2.01: 118 reactions and 107 genes.
Reactions are grouped by the subsystem they have in other AGORA2 strains.

- ATP + H2O -> ADP + H+ + phosphate in the cytoplasm. Demand for ATP, Cytosolic, no gene assigned.
- -> DNA replication in the cytoplasm. DNA replication, encoded by Longicatena_caecimuris_DSM_29481__.RAST.CDS.731 and (Longicatena_caecimuris_DSM_29481__.RAST.CDS.270 or Longicatena_caecimuris_DSM_29481__.RAST.CDS.2798) and unknown genes and Longicatena_caecimuris_DSM_29481__.RAST.CDS.68 and Longicatena_caecimuris_DSM_29481__.RAST.CDS.69 and Longicatena_caecimuris_DSM_29481__.RAST.CDS.82 and Longicatena_caecimuris_DSM_29481__.RAST.CDS.311 and Longicatena_caecimuris_DSM_29481__.RAST.CDS.898 and Longicatena_caecimuris_DSM_29481__.RAST.CDS.725 and (Longicatena_caecimuris_DSM_29481__.RAST.CDS.1911 or Longicatena_caecimuris_DSM_29481__.RAST.CDS.1387 or Longicatena_caecimuris_DSM_29481__.RAST.CDS.26) and Longicatena_caecimuris_DSM_29481__.RAST.CDS.117 and Longicatena_caecimuris_DSM_29481__.RAST.CDS.81 and Longicatena_caecimuris_DSM_29481__.RAST.CDS.1093 and Longicatena_caecimuris_DSM_29481__.RAST.CDS.1092 and Longicatena_caecimuris_DSM_29481__.RAST.CDS.316 and Longicatena_caecimuris_DSM_29481__.RAST.CDS.738 and unknown gene and Longicatena_caecimuris_DSM_29481__.RAST.CDS.710 and Longicatena_caecimuris_DSM_29481__.RAST.CDS.730 and Longicatena_caecimuris_DSM_29481__.RAST.CDS.737 and (Longicatena_caecimuris_DSM_29481__.RAST.CDS.306 or Longicatena_caecimuris_DSM_29481__.RAST.CDS.346) and (Longicatena_caecimuris_DSM_29481__.RAST.CDS.2761 or Longicatena_caecimuris_DSM_29481__.RAST.CDS.837).
- -> Protein biosynthesis in the cytoplasm. Protein biosynthesis, encoded by Longicatena_caecimuris_DSM_29481__.RAST.CDS.325 and Longicatena_caecimuris_DSM_29481__.RAST.CDS.201 and Longicatena_caecimuris_DSM_29481__.RAST.CDS.1089 and Longicatena_caecimuris_DSM_29481__.RAST.CDS.29 and Longicatena_caecimuris_DSM_29481__.RAST.CDS.2568 and Longicatena_caecimuris_DSM_29481__.RAST.CDS.1101 and Longicatena_caecimuris_DSM_29481__.RAST.CDS.546 and unknown gene and Longicatena_caecimuris_DSM_29481__.RAST.CDS.2487 and Longicatena_caecimuris_DSM_29481__.RAST.CDS.303 and Longicatena_caecimuris_DSM_29481__.RAST.CDS.2548 and Longicatena_caecimuris_DSM_29481__.RAST.CDS.1915 and Longicatena_caecimuris_DSM_29481__.RAST.CDS.2816 and Longicatena_caecimuris_DSM_29481__.RAST.CDS.2446 and Longicatena_caecimuris_DSM_29481__.RAST.CDS.547 and Longicatena_caecimuris_DSM_29481__.RAST.CDS.2560 and Longicatena_caecimuris_DSM_29481__.RAST.CDS.2067 and Longicatena_caecimuris_DSM_29481__.RAST.CDS.333 and Longicatena_caecimuris_DSM_29481__.RAST.CDS.93 and Longicatena_caecimuris_DSM_29481__.RAST.CDS.2245 and Longicatena_caecimuris_DSM_29481__.RAST.CDS.2571 and Longicatena_caecimuris_DSM_29481__.RAST.CDS.2554 and Longicatena_caecimuris_DSM_29481__.RAST.CDS.2747 and Longicatena_caecimuris_DSM_29481__.RAST.CDS.2558 and Longicatena_caecimuris_DSM_29481__.RAST.CDS.2427 and Longicatena_caecimuris_DSM_29481__.RAST.CDS.2566 and Longicatena_caecimuris_DSM_29481__.RAST.CDS.2582 and Longicatena_caecimuris_DSM_29481__.RAST.CDS.1910 and Longicatena_caecimuris_DSM_29481__.RAST.CDS.2075 and Longicatena_caecimuris_DSM_29481__.RAST.CDS.1912 and Longicatena_caecimuris_DSM_29481__.RAST.CDS.2567 and Longicatena_caecimuris_DSM_29481__.RAST.CDS.2748 and Longicatena_caecimuris_DSM_29481__.RAST.CDS.2563 and Longicatena_caecimuris_DSM_29481__.RAST.CDS.621 and Longicatena_caecimuris_DSM_29481__.RAST.CDS.284 and unknown gene and Longicatena_caecimuris_DSM_29481__.RAST.CDS.2583 and Longicatena_caecimuris_DSM_29481__.RAST.CDS.1088 and Longicatena_caecimuris_DSM_29481__.RAST.CDS.198 and Longicatena_caecimuris_DSM_29481__.RAST.CDS.741 and Longicatena_caecimuris_DSM_29481__.RAST.CDS.305 and Longicatena_caecimuris_DSM_29481__.RAST.CDS.1746 and Longicatena_caecimuris_DSM_29481__.RAST.CDS.2570 and Longicatena_caecimuris_DSM_29481__.RAST.CDS.2556 and Longicatena_caecimuris_DSM_29481__.RAST.CDS.2565 and Longicatena_caecimuris_DSM_29481__.RAST.CDS.2572 and Longicatena_caecimuris_DSM_29481__.RAST.CDS.2686 and Longicatena_caecimuris_DSM_29481__.RAST.CDS.2555 and Longicatena_caecimuris_DSM_29481__.RAST.CDS.2549 and Longicatena_caecimuris_DSM_29481__.RAST.CDS.2251 and Longicatena_caecimuris_DSM_29481__.RAST.CDS.2445 and Longicatena_caecimuris_DSM_29481__.RAST.CDS.2694 and unknown gene and Longicatena_caecimuris_DSM_29481__.RAST.CDS.258 and Longicatena_caecimuris_DSM_29481__.RAST.CDS.42 and Longicatena_caecimuris_DSM_29481__.RAST.CDS.197 and Longicatena_caecimuris_DSM_29481__.RAST.CDS.2569 and (Longicatena_caecimuris_DSM_29481__.RAST.CDS.125 or Longicatena_caecimuris_DSM_29481__.RAST.CDS.2423) and Longicatena_caecimuris_DSM_29481__.RAST.CDS.2559 and Longicatena_caecimuris_DSM_29481__.RAST.CDS.1090 and Longicatena_caecimuris_DSM_29481__.RAST.CDS.1745 and Longicatena_caecimuris_DSM_29481__.RAST.CDS.2573 and Longicatena_caecimuris_DSM_29481__.RAST.CDS.280 and Longicatena_caecimuris_DSM_29481__.RAST.CDS.267 and Longicatena_caecimuris_DSM_29481__.RAST.CDS.2546 and Longicatena_caecimuris_DSM_29481__.RAST.CDS.2561 and Longicatena_caecimuris_DSM_29481__.RAST.CDS.885 and Longicatena_caecimuris_DSM_29481__.RAST.CDS.2562 and unknown gene and Longicatena_caecimuris_DSM_29481__.RAST.CDS.2557 and Longicatena_caecimuris_DSM_29481__.RAST.CDS.244 and Longicatena_caecimuris_DSM_29481__.RAST.CDS.234 and unknown gene and Longicatena_caecimuris_DSM_29481__.RAST.CDS.2564 and Longicatena_caecimuris_DSM_29481__.RAST.CDS.2447 and Longicatena_caecimuris_DSM_29481__.RAST.CDS.254 and Longicatena_caecimuris_DSM_29481__.RAST.CDS.729.
- -> RNA transcription in the cytoplasm. RNA transcription, encoded by Longicatena_caecimuris_DSM_29481__.RAST.CDS.2547 and Longicatena_caecimuris_DSM_29481__.RAST.CDS.742 and Longicatena_caecimuris_DSM_29481__.RAST.CDS.518 and Longicatena_caecimuris_DSM_29481__.RAST.CDS.2443 and unknown gene and Longicatena_caecimuris_DSM_29481__.RAST.CDS.44 and Longicatena_caecimuris_DSM_29481__.RAST.CDS.118 and unknown gene and Longicatena_caecimuris_DSM_29481__.RAST.CDS.281 and Longicatena_caecimuris_DSM_29481__.RAST.CDS.2442 and unknown genes and Longicatena_caecimuris_DSM_29481__.RAST.CDS.874.
Boundary reactions, cytoplasm, leaves the system: 4-Hydroxy-benzyl alcohol; 5-deoxyribose; Hydroquinone; Biotin.
Boundary reactions, cytoplasm, both ways: 4,5-dihydroxy-2,3-pentanedione; Produced biomass; Peptidoglycan polymer (n-1 subunits).
Boundary reactions, extracellular, both ways: meso-2,6-Diaminoheptanedioate; Tyr-194 of apo-glycogenin protein (primer for glycogen synthesis); Acetate; N-acetyl-D-glucosamine; Adenosylcobalamin; L-alanine; L-alanyl-L-aspartate; L-alanyl-L-glutamine; L-alanyl-L-glutamate; L-alanylglycine; L-alanyl-L-histidine; L-alanyl-L-leucine; L-alanyl-L-threonine; L-arabinose; Arbutin; L-arginine; Biotin; calcium(2+); Cob(I)alamin; Cob(II)alamin; Cadmium; cellobiose; L-cysteinylglycine; Chloride; Carbon dioxide; Co2+; chromate; Cu2+; Cytidine; laurate; Fe2+; Fe3+; Folate; Formate; D-Fructose; galactitol; D-Glucosamine; D-glucose; Glycyl-L-asparagine; Glycyl-L-aspartate; glycine betaine; Glycerol 3-phosphate; Gly-Cys; Glycyl-L-glutamine; Glycyl-L-glutamate; glycogen, structure 2 (glycogenin-1,6-{7[1,4-Glc], 4[1,4-Glc]}); glycogen, structure 4 (glycogenin-1,6-{2[1,4-Glc], [1,4-Glc]}); glycogen, structure 5 (glycogenin-2[1,4-Glc]); Glycylleucine; Glycyl-L-methionine; Glycylphenylalanine; Glycylproline; Glycyl-L-tyrosine; proton; Water; Hg2+; Hypoxanthine; L-isoleucine; potassium; D-lactate; L-leucine; Maltose; D-Mannose; D-Methionine; L-methionine; L-methionyl-L-alanine; L-methionine-R-sulfoxide; L-Methionine Sulfoxide; magnesium; Mn2+; D-Mannitol; Menaquinone 7; Sodium; Ammonium; NMN; Nitrate; O2; octadecanoate (n-C18:0); Ornithine; Lead; L-phenylalanine; Protoheme; hydrogenphosphate; (R)-Pantothenate; Propionate; Phenylpropanoate; L-proline; Putrescine; Pyruvate; Riboflavin; Salicin; D-glucitol; L-serine; sulfate; Spermidine; Succinate; Sucrose; Taurine; Thiamin; L-threonine; Thymidine; Trehalose; L-tryptophan; tetradecanoate (n-C14:0); L-tyrosine; L-valine; Zinc.

Genes: Longicatena_caecimuris_DSM_29481__.RAST.CDS.731, Longicatena_caecimuris_DSM_29481__.RAST.CDS.270, Longicatena_caecimuris_DSM_29481__.RAST.CDS.2798, Longicatena_caecimuris_DSM_29481__.RAST.CDS.68, Longicatena_caecimuris_DSM_29481__.RAST.CDS.69, Longicatena_caecimuris_DSM_29481__.RAST.CDS.82, Longicatena_caecimuris_DSM_29481__.RAST.CDS.311, Longicatena_caecimuris_DSM_29481__.RAST.CDS.898, Longicatena_caecimuris_DSM_29481__.RAST.CDS.725, Longicatena_caecimuris_DSM_29481__.RAST.CDS.1911, Longicatena_caecimuris_DSM_29481__.RAST.CDS.1387, Longicatena_caecimuris_DSM_29481__.RAST.CDS.26, Longicatena_caecimuris_DSM_29481__.RAST.CDS.117, Longicatena_caecimuris_DSM_29481__.RAST.CDS.81, Longicatena_caecimuris_DSM_29481__.RAST.CDS.1093, Longicatena_caecimuris_DSM_29481__.RAST.CDS.1092, Longicatena_caecimuris_DSM_29481__.RAST.CDS.316, Longicatena_caecimuris_DSM_29481__.RAST.CDS.738, Longicatena_caecimuris_DSM_29481__.RAST.CDS.710, Longicatena_caecimuris_DSM_29481__.RAST.CDS.730, Longicatena_caecimuris_DSM_29481__.RAST.CDS.737, Longicatena_caecimuris_DSM_29481__.RAST.CDS.306, Longicatena_caecimuris_DSM_29481__.RAST.CDS.346, Longicatena_caecimuris_DSM_29481__.RAST.CDS.2761, Longicatena_caecimuris_DSM_29481__.RAST.CDS.837, Longicatena_caecimuris_DSM_29481__.RAST.CDS.325, Longicatena_caecimuris_DSM_29481__.RAST.CDS.201, Longicatena_caecimuris_DSM_29481__.RAST.CDS.1089, Longicatena_caecimuris_DSM_29481__.RAST.CDS.29, Longicatena_caecimuris_DSM_29481__.RAST.CDS.2568, Longicatena_caecimuris_DSM_29481__.RAST.CDS.1101, Longicatena_caecimuris_DSM_29481__.RAST.CDS.546, Longicatena_caecimuris_DSM_29481__.RAST.CDS.2487, Longicatena_caecimuris_DSM_29481__.RAST.CDS.303, Longicatena_caecimuris_DSM_29481__.RAST.CDS.2548, Longicatena_caecimuris_DSM_29481__.RAST.CDS.1915, Longicatena_caecimuris_DSM_29481__.RAST.CDS.2816, Longicatena_caecimuris_DSM_29481__.RAST.CDS.2446, Longicatena_caecimuris_DSM_29481__.RAST.CDS.547, Longicatena_caecimuris_DSM_29481__.RAST.CDS.2560, Longicatena_caecimuris_DSM_29481__.RAST.CDS.2067, Longicatena_caecimuris_DSM_29481__.RAST.CDS.333, Longicatena_caecimuris_DSM_29481__.RAST.CDS.93, Longicatena_caecimuris_DSM_29481__.RAST.CDS.2245, Longicatena_caecimuris_DSM_29481__.RAST.CDS.2571, Longicatena_caecimuris_DSM_29481__.RAST.CDS.2554, Longicatena_caecimuris_DSM_29481__.RAST.CDS.2747, Longicatena_caecimuris_DSM_29481__.RAST.CDS.2558, Longicatena_caecimuris_DSM_29481__.RAST.CDS.2427, Longicatena_caecimuris_DSM_29481__.RAST.CDS.2566, Longicatena_caecimuris_DSM_29481__.RAST.CDS.2582, Longicatena_caecimuris_DSM_29481__.RAST.CDS.1910, Longicatena_caecimuris_DSM_29481__.RAST.CDS.2075, Longicatena_caecimuris_DSM_29481__.RAST.CDS.1912, Longicatena_caecimuris_DSM_29481__.RAST.CDS.2567, Longicatena_caecimuris_DSM_29481__.RAST.CDS.2748, Longicatena_caecimuris_DSM_29481__.RAST.CDS.2563, Longicatena_caecimuris_DSM_29481__.RAST.CDS.621, Longicatena_caecimuris_DSM_29481__.RAST.CDS.284, Longicatena_caecimuris_DSM_29481__.RAST.CDS.2583, Longicatena_caecimuris_DSM_29481__.RAST.CDS.1088, Longicatena_caecimuris_DSM_29481__.RAST.CDS.198, Longicatena_caecimuris_DSM_29481__.RAST.CDS.741, Longicatena_caecimuris_DSM_29481__.RAST.CDS.305, Longicatena_caecimuris_DSM_29481__.RAST.CDS.1746, Longicatena_caecimuris_DSM_29481__.RAST.CDS.2570, Longicatena_caecimuris_DSM_29481__.RAST.CDS.2556, Longicatena_caecimuris_DSM_29481__.RAST.CDS.2565, Longicatena_caecimuris_DSM_29481__.RAST.CDS.2572, Longicatena_caecimuris_DSM_29481__.RAST.CDS.2686, Longicatena_caecimuris_DSM_29481__.RAST.CDS.2555, Longicatena_caecimuris_DSM_29481__.RAST.CDS.2549, Longicatena_caecimuris_DSM_29481__.RAST.CDS.2251, Longicatena_caecimuris_DSM_29481__.RAST.CDS.2445, Longicatena_caecimuris_DSM_29481__.RAST.CDS.2694, Longicatena_caecimuris_DSM_29481__.RAST.CDS.258, Longicatena_caecimuris_DSM_29481__.RAST.CDS.42, Longicatena_caecimuris_DSM_29481__.RAST.CDS.197, Longicatena_caecimuris_DSM_29481__.RAST.CDS.2569, Longicatena_caecimuris_DSM_29481__.RAST.CDS.125, Longicatena_caecimuris_DSM_29481__.RAST.CDS.2423, Longicatena_caecimuris_DSM_29481__.RAST.CDS.2559, Longicatena_caecimuris_DSM_29481__.RAST.CDS.1090, Longicatena_caecimuris_DSM_29481__.RAST.CDS.1745, Longicatena_caecimuris_DSM_29481__.RAST.CDS.2573, Longicatena_caecimuris_DSM_29481__.RAST.CDS.280, Longicatena_caecimuris_DSM_29481__.RAST.CDS.267, Longicatena_caecimuris_DSM_29481__.RAST.CDS.2546, Longicatena_caecimuris_DSM_29481__.RAST.CDS.2561, Longicatena_caecimuris_DSM_29481__.RAST.CDS.885, Longicatena_caecimuris_DSM_29481__.RAST.CDS.2562, Longicatena_caecimuris_DSM_29481__.RAST.CDS.2557, Longicatena_caecimuris_DSM_29481__.RAST.CDS.244, Longicatena_caecimuris_DSM_29481__.RAST.CDS.234, Longicatena_caecimuris_DSM_29481__.RAST.CDS.2564, Longicatena_caecimuris_DSM_29481__.RAST.CDS.2447, Longicatena_caecimuris_DSM_29481__.RAST.CDS.254, Longicatena_caecimuris_DSM_29481__.RAST.CDS.729, Longicatena_caecimuris_DSM_29481__.RAST.CDS.2547, Longicatena_caecimuris_DSM_29481__.RAST.CDS.742, Longicatena_caecimuris_DSM_29481__.RAST.CDS.518, Longicatena_caecimuris_DSM_29481__.RAST.CDS.2443, Longicatena_caecimuris_DSM_29481__.RAST.CDS.44, Longicatena_caecimuris_DSM_29481__.RAST.CDS.118, Longicatena_caecimuris_DSM_29481__.RAST.CDS.281, Longicatena_caecimuris_DSM_29481__.RAST.CDS.2442, Longicatena_caecimuris_DSM_29481__.RAST.CDS.874

Subsystem: Exchange/demand reaction